A KEGG organism pathway
Organism: Tuanshanicoccus lijuaniae (Prokaryotes > Bacteria > Bacilli > Tuanshanicoccus)
Projected from a reference pathway through KEGG orthologs, so not all of it need apply to this organism.
Only part of this genome's gene assignments is listed here.

Reaction sequence 1
1. L-Serine => O-Acetyl-L-serine. L-Serine + Acetyl-CoA <=> O-Acetyl-L-serine + CoA (R00586, EC 2.3.1.30). Catalysed by serine O-acetyltransferase: cysE (I4Q36_03150).
2. O-Acetyl-L-serine + Hydrogen sulfide => L-Cysteine. O-Acetyl-L-serine + Hydrogen sulfide <=> L-Cysteine + Acetate (R00897, EC 2.5.1.47). Catalysed by cysteine synthase: cysK (I4Q36_03145).

This pathway is Sulfur metabolism - Tuanshanicoccus lijuaniae.
KEGG pathway tlj00920
Class: Metabolism > Energy metabolism

Modules complete in this genome
* Cysteine biosynthesis, serine => cysteine (M00021)
